Carbohydrates and related molecules in Brevibacterium linens BS258
Subsystem of EMBL GEMs Brevibacterium linens BS258, a genome-scale metabolic model of Brevibacterium linens BS258. It holds 9 reactions and 5 genes.
The model file names no subsystems; reactions are grouped by the subsystem or pathway that their identifiers have in BiGG, VMH, KEGG or MetaCyc, so a group may be only a fragment of its pathway.

reaction | equation | compartment | EC | gene rule | PMID
ALDD3: Aldehyde dehydrogenase  propanal  NAD | H2O + NAD+ + Propanal -> 2 H+ + NADH + Propionate (n-C3:0) | cytosol | - | WP_062861864.1 | -
ALDD31_1: Aldehyde dehydrogenase  aminoacetaldehyde  NAD | H2O + NAD+ + Aminoacetaldehyde -> Glycine + H+ + NADH | cytosol | - | WP_062861864.1 | -
ALDD6: Aldehyde dehydrogenase  hexanal  NAD | H2O + NAD+ + Hexanal -> 2 H+ + Hexanoate (n-C6:0) + NADH | cytosol | 1.2.1.3, 1.2.1.36, 1.2.1.48 | WP_062861864.1 | -
FORAMD | H2O + Formamide -> Formate + Ammonium | cytosol | 3.5.1.49 | WP_062861324.1 or WP_082819569.1 | -
GLCRD_1: Glucarate dehydratase | D-Glucarate -> H2O + 5 Dehydro 4 deoxy D glucarate | cytosol | 4.2.1.40 | WP_062860554.1 | -
GLCRAL_1: 5 dehydro 4 deoxyglucarate aldolase | 5 Dehydro 4 deoxy D glucarate -> Pyruvate + 2 Hydroxy 3 oxopropanoate | cytosol | 4.1.2.20 | - | -
HOXPRx: 2 hydroxy 3 oxopropionate reductase  NAD | (R)-Glycerate + NAD+ <-> H+ + NADH + 2 Hydroxy 3 oxopropanoate | cytosol | 1.1.1, 1.1.1.60 | - | -
GNKr: Gluconokinase | ATP + D Gluconate -> 6-Phospho-D-gluconate + ADP + H+ | cytosol | 2.7.1.12 | - | -
PGMT_B: B phosphoglucomutase | Beta D glucose 6 phosphate <-> Beta D Glucose 1 phosphate | cytosol | 5.4.2.6 | WP_039207609.1 | -